Target: VPS51
Organism: Homo sapiens
Evidence: text mining, prediction, high-throughput screens or automatic expansion of pathway diagrams; not curated as such by hand
Identifier: Q9UID3
Protein name: Vacuolar protein sorting-associated protein 51 homolog

Text-mined or predicted regulation:
1. Transcription factors without a cited paper, each regulates transcription of VPS51: CEBPA, CTCF, E2F1, ESR1, ETS1, FOS, FOXA1, FOXP1, GATA3, HNF4A, STAT1, TFAP2C [PAZAR, DoRothEA confidence D]; EGR1 [HOCOMOCO, PAZAR, DoRothEA confidence C]; ELF1, GABPA, SIX5 [ENCODE-proximal]; ELF5, MBD2, SP4, ZBTB11, ZNF740, ZZZ3 [ReMap, DoRothEA confidence D]; VDR [PAZAR, ReMap, DoRothEA confidence B]